A KEGG organism pathway
Organism: Bradyrhizobium lupini (Prokaryotes > Bacteria > Alphaproteobacteria > Bradyrhizobium)
The steps and any description are KEGG's general ones. This genome's genes are matched to them by orthology.
Only part of this genome's gene assignments is listed here.

Reactions:
Penicillin => 6-Aminopenicillanate. Penicillin + H2O <=> Carboxylate + 6-Aminopenicillanate (R02170, EC 3.5.1.11). Catalysed by penicillin G amidase: AB3L03_13970.
Penicillin => Penicilloic acid. Penicillin + H2O <=> Penicilloic acid (R06363, EC 3.5.2.6). Catalysed by beta-lactamase class A: bla (AB3L03_16225).

The pathway described above: Penicillin and cephalosporin biosynthesis - Bradyrhizobium lupini
KEGG pathway blup00311
Class: Metabolism > Biosynthesis of other secondary metabolites

Penicillins (Penams) and cephalosporins (cephems) are beta-lactam antibiotics containing 6-aminopenicillanate (6-APA) and 7-aminocephalosporanate (7-ACA) nuclei, respectively. 6-APA and 7-ACA are key intermediates for a variety of semisynthetic penicillin and cephalosporin derivatives. Penicillins are produced only by fungi, while cephalosporins (including cephamycins) are produced by fungi and bacteria. Both antibiotics are synthesized from L-2-aminoadipate, L-cysteine and L-valine through a common pathway. It starts with the condensation of these three amino acids by the non-ribosomal peptide synthetase to form the tripeptide delta-(L-2-aminoadipyl)-L-cysteinyl-D-valine (ACV). The linear ACV tripeptide is then converted to bicyclic isopenicillin N by isopenicillin N synthase, in which the beta-lactam ring is formed. Isopenicillin N is the branch point of penicillin and cephalosporin pathways.
